MapMan bin: Chromatin organisation > nucleosome remodeling > other chromatin remodeling activities > Rad5/16-like group > chromatin remodeling factor (Ris1)
Species: Helianthus annuus
Database: MapMan bin assignment (PLAZA 5.0)
Identifier: 12.4.8.3.3
Parent bin: Chromatin organisation > nucleosome remodeling > other chromatin remodeling activities > Rad5/16-like group

Genes assigned to this bin (4):
- HanXRQChr09g0263971
- HanXRQChr12g0366201
- HanXRQChr13g0392271
- HanXRQChr16g0517821
